A KEGG organism pathway
Organism: Skermanella rosea (Prokaryotes > Bacteria > Alphaproteobacteria > Skermanella)
Genes are placed on KEGG's reference pathway by orthology. The organism may not use every step.

## Reactions
- Trinitrotoluene => 4-Hydroxylamino-2,6-dinitrotoluene. Trinitrotoluene + 2 NADPH + 2 H+ <=> 4-Hydroxylamino-2,6-dinitrotoluene + 2 NADP+ + H2O (R08014, EC 1.-.-.-). Catalysed by N-ethylmaleimide reductase: JL101_014045.
- 2,4-Diamino-6-nitrotoluene <=> 2,4-Diamino-6-hydroxylaminotoluene (R08034, EC 1.12.99.6). Catalysed by hydrogenase large subunit: JL101_018865.
- Trinitrotoluene => 4-Hydroxylamino-2,6-dinitrotoluene. Trinitrotoluene + 2 NADH + 2 H+ <=> 4-Hydroxylamino-2,6-dinitrotoluene + 2 NAD+ + H2O (R08017, EC 1.-.-.-). Catalysed by N-ethylmaleimide reductase: JL101_014045.
- Trinitrotoluene => 2-Hydroxylamino-4,6-dinitrotoluene. Trinitrotoluene + 2 NADH + 2 H+ <=> 2-Hydroxylamino-4,6-dinitrotoluene + 2 NAD+ + H2O (R08042, EC 1.-.-.-). Catalysed by N-ethylmaleimide reductase: JL101_014045.

The pathway described above: Nitrotoluene degradation - Skermanella rosea
KEGG pathway sroe00633
Class: Metabolism > Xenobiotics biodegradation and metabolism
